Organism: Caloenas nicobarica. Proteins placed by automatic annotation (unreviewed entries).

Member: phosphatidylinositol N-acetylglucosaminyltransferase (EC 2.4.1.198). Genes: Piga (CALNIC_R13956, A0A7K6SSD1)
  a 1,2-diacyl-sn-glycero-3-phospho-(1D-myo-inositol) + UDP-N-acetyl-alpha-D-glucosamine = a 6-(N-acetyl-alpha-D-glucosaminyl)-1-(1,2-diacyl-sn-glycero-3-phospho)-1D-myo-inositol + UDP + H(+) [RHEA:14789]
Other members. Genes: Pigf (CALNIC_R01140, A0A7K6SJ43), Pigu (CALNIC_R01347, A0A7K6SPE0), Pign (CALNIC_R11508, A0A7K6SVI8), Pigs (CALNIC_R06842, A0A7K6T568), Pigw (CALNIC_R03278, A0A7K6T5C8), Pigl (CALNIC_R03260, A0A7K6T6G6), Pigh (CALNIC_R02234, A0A7K6T726), Pigv (CALNIC_R10938, A0A7K6TB55), Pigc (CALNIC_R13101, A0A7K6TC11), Pigm (CALNIC_R05290, A0A7K6TCW6), Pigk (CALNIC_R09412, A0A7K6TEE3), Pigp (CALNIC_R04477, A0A7K6TI76), Pigx (CALNIC_R08501, A0A7K6TJQ7)

Pathway: glycosylphosphatidylinositol-anchor biosynthesis (glycolipid biosynthesis) in Caloenas nicobarica.
